Butanoate metabolism in Elizabethkingia ursingii
Subsystem of 1756150.10 (emmamglass/ProbioticsAndWomensHealth), a genome-scale metabolic model of Elizabethkingia ursingii. It holds 5 reactions and 5 genes.
The model file names no subsystems; reactions are grouped by the subsystem or pathway that their identifiers have in BiGG, VMH, KEGG or MetaCyc, so a group may be only a fragment of its pathway.
Identifiers like calo:Cal7507_3911 are KEGG genes, often of other species, which seem to stand in for this genome's matching genes.

1. butanal dehydrogenase, EC 1.2.1.10, 1.2.1.57, 1.2.1.87
   Butanal + NAD + CoA ⇌ NADH + H+ + Butyryl-CoA  (cytosol)
   Genes: calo:Cal7507_3911

2. Butanoyl-Coa:Phosphate Butanoyltransferase, EC 2.3.1.19
   Butyryl-CoA + Phosphate ⇌ Butanoylphosphate + CoA  (cytosol)
   Genes: cni:Calni_0776

3. RXN-8889, EC 2.8.3.-
   Acetyl-CoA + 4-Hydroxybutanoate ⇌ Acetate + 4-Hydroxybutyryl-CoA  (cytosol)
   Genes: coz:A3Q34_15230

4. (E)-Glutaconate CoA-transferase, EC 2.8.3.12
   (S)-2-Hydroxyglutarate + Acetyl-CoA ⇌ 2-Hydroxyglutaryl-CoA + Acetate  (cytosol)
   Genes: acou:A5CBH24_21700

5. (S)-2-Hydroxy-2-Methyl-3-Oxobutanoate Carboxy-Lyase, EC 4.1.1.5
   H+ + (2S)-2-hydroxy-2-methyl-3-oxobutanoate → (-)-acetoin + CO2  (cytosol)
   Genes: ego:BBD34_08785